reductive monocarboxylic acid cycle

Organism: Streptococcus pneumoniae Taiwan19F-14
Source: SPNE487213Cyc 17.0 (computationally predicted pathway/genome database)

Steps:
1. pyruvate + coenzyme A => formate + acetyl-CoA (EC 2.3.1.54; PYRUVFORMLY-RXN)
   enzyme: formate acetyltransferase, encoded by pflB (SPT_0498); located in cytoplasm
   enzyme: pyruvate formate-lyase, encoded by SPT_0299; located in cytoplasm
   enzyme: pyruvate formate-lyase 3, encoded by SPT_0293; located in cytoplasm
   follows step 2
2. acetyl-CoA + CO2 + a reduced ferredoxin + H+ <=> pyruvate + coenzyme A + an oxidized ferredoxin (EC 1.2.7.1; PYRUFLAVREDUCT-RXN)
   no enzyme is linked to this step in the database

Genes (3): pflB, SPT_0299, SPT_0293

Identifier: PWY-5493
Synonyms: reductive monocarboxylate cycle
Pathway class: CO2 Fixation
Evidence: computational
